# Carbapenem biosynthesis - Laccaria bicolor
KEGG pathway lbc00332
Organism: Laccaria bicolor (Eukaryotes > Fungi > Basidiomycetes > Agaricomycetes)
Projected from a reference pathway through KEGG orthologs, so not all of it need apply to this organism.
Class: Metabolism > Biosynthesis of other secondary metabolites

[Reactions]
L-Glutamate => L-Glutamyl 5-phosphate. ATP + L-Glutamate <=> ADP + L-Glutamyl 5-phosphate (R00239, EC 2.7.2.11). Catalysed by glutamate 5-kinase: LACBIDRAFT_315670.
L-Glutamyl 5-phosphate => L-Glutamate 5-semialdehyde. L-Glutamate 5-semialdehyde + Orthophosphate + NADP+ <=> L-Glutamyl 5-phosphate + NADPH + H+ (R03313, EC 1.2.1.41). Catalysed by glutamate-5-semialdehyde dehydrogenase: LACBIDRAFT_230015.
